A KEGG organism pathway
Organism: Devosia oryziradicis (Prokaryotes > Bacteria > Alphaproteobacteria > Devosia)
Derived from the reference map by orthology, which does not show that the pathway is active here.

Reactions
* L-Tyrosine => L-Tyrosyl-tRNA(Tyr). ATP + L-Tyrosine + tRNA(Tyr) <=> AMP + Diphosphate + L-Tyrosyl-tRNA(Tyr) (R02918, EC 6.1.1.1). Catalysed by tyrosyl-tRNA synthetase: JI749_12175.
* L-Alanine => L-Alanyl-tRNA. ATP + L-Alanine + tRNA(Ala) <=> AMP + Diphosphate + L-Alanyl-tRNA (R03038, EC 6.1.1.7). Catalysed by alanyl-tRNA synthetase: alaS (JI749_09870).
* L-Arginine => L-Arginyl-tRNA(Arg). ATP + L-Arginine + tRNA(Arg) <=> AMP + Diphosphate + L-Arginyl-tRNA(Arg) (R03646, EC 6.1.1.19). Catalysed by arginyl-tRNA synthetase: JI749_12840.
* L-Asparaginyl-tRNA(Asn) => L-Aspartyl-tRNA(Asn). L-Asparaginyl-tRNA(Asn) + L-Glutamate + Orthophosphate + ADP <=> L-Aspartyl-tRNA(Asn) + L-Glutamine + ATP + H2O (R04212, EC 6.3.5.6). Catalysed by aspartyl-tRNA(Asn)/glutamyl-tRNA(Gln) amidotransferase subunit A: gatA (JI749_11700); aspartyl-tRNA(Asn)/glutamyl-tRNA(Gln) amidotransferase subunit B: gatB (JI749_11665); aspartyl-tRNA(Asn)/glutamyl-tRNA(Gln) amidotransferase subunit C: gatC (JI749_11720).
* L-Cysteine => L-Cysteinyl-tRNA(Cys). ATP + L-Cysteine + tRNA(Cys) <=> AMP + Diphosphate + L-Cysteinyl-tRNA(Cys) (R03650, EC 6.1.1.16). Catalysed by cysteinyl-tRNA synthetase: JI749_14535.
* Glutaminyl-tRNA => L-Glutamyl-tRNA(Gln). Glutaminyl-tRNA + L-Glutamate + Orthophosphate + ADP <=> L-Glutamyl-tRNA(Gln) + L-Glutamine + ATP + H2O (R03905, EC 6.3.5.7). Catalysed by aspartyl-tRNA(Asn)/glutamyl-tRNA(Gln) amidotransferase subunit A: gatA; aspartyl-tRNA(Asn)/glutamyl-tRNA(Gln) amidotransferase subunit B: gatB; aspartyl-tRNA(Asn)/glutamyl-tRNA(Gln) amidotransferase subunit C: gatC.
* Glycine => Glycyl-tRNA(Gly). ATP + Glycine + tRNA(Gly) <=> AMP + Diphosphate + Glycyl-tRNA(Gly) (R03654, EC 6.1.1.14). Catalysed by glycyl-tRNA synthetase alpha chain: JI749_15800; glycyl-tRNA synthetase beta chain: JI749_15785.
* L-Histidine => L-Histidyl-tRNA(His). ATP + L-Histidine + tRNA(His) <=> AMP + Diphosphate + L-Histidyl-tRNA(His) (R03655, EC 6.1.1.21). Catalysed by histidyl-tRNA synthetase: JI749_16410.
* L-Isoleucine => L-Isoleucyl-tRNA(Ile). ATP + L-Isoleucine + tRNA(Ile) <=> AMP + Diphosphate + L-Isoleucyl-tRNA(Ile) (R03656, EC 6.1.1.5). Catalysed by isoleucyl-tRNA synthetase: JI749_16325.
* L-Leucine => L-Leucyl-tRNA. ATP + L-Leucine + tRNA(Leu) <=> AMP + Diphosphate + L-Leucyl-tRNA (R03657, EC 6.1.1.4). Catalysed by leucyl-tRNA synthetase: JI749_02930.
* L-Lysine => L-Lysyl-tRNA. ATP + L-Lysine + tRNA(Lys) <=> AMP + Diphosphate + L-Lysyl-tRNA (R03658, EC 6.1.1.6). Catalysed by lysyl-tRNA synthetase, class I: JI749_16930.
* L-Methionine => L-Methionyl-tRNA. ATP + L-Methionine + tRNA(Met) <=> AMP + Diphosphate + L-Methionyl-tRNA (R03659, EC 6.1.1.10). Catalysed by methionyl-tRNA synthetase: JI749_11380.
* L-Methionyl-tRNA + 10-Formyltetrahydrofolate <=> Tetrahydrofolate + N-Formylmethionyl-tRNA (R03940, EC 2.1.2.9). Catalysed by methionyl-tRNA formyltransferase: JI749_17285.
* L-Phenylalanine => L-Phenylalanyl-tRNA(Phe). ATP + L-Phenylalanine + tRNA(Phe) <=> AMP + Diphosphate + L-Phenylalanyl-tRNA(Phe) (R03660, EC 6.1.1.20). Catalysed by phenylalanyl-tRNA synthetase alpha chain: pheS (JI749_01530); phenylalanyl-tRNA synthetase beta chain: JI749_01515.
* L-Proline => L-Prolyl-tRNA(Pro). ATP + L-Proline + tRNA(Pro) <=> AMP + Diphosphate + L-Prolyl-tRNA(Pro) (R03661, EC 6.1.1.15). Catalysed by prolyl-tRNA synthetase: JI749_11855.
* L-Serine => L-Seryl-tRNA(Ser). ATP + L-Serine + tRNA(Ser) <=> AMP + Diphosphate + L-Seryl-tRNA(Ser) (R03662, EC 6.1.1.11). Catalysed by seryl-tRNA synthetase: serS (JI749_12800).
* L-Threonine => L-Threonyl-tRNA(Thr). ATP + L-Threonine + tRNA(Thr) <=> AMP + Diphosphate + L-Threonyl-tRNA(Thr) (R03663, EC 6.1.1.3). Catalysed by threonyl-tRNA synthetase: thrS (JI749_10430).
* L-Tryptophan => L-Tryptophanyl-tRNA(Trp). ATP + L-Tryptophan + tRNA(Trp) <=> AMP + Diphosphate + L-Tryptophanyl-tRNA(Trp) (R03664, EC 6.1.1.2). Catalysed by tryptophanyl-tRNA synthetase: trpS (JI749_02505).
* L-Valine => L-Valyl-tRNA(Val). ATP + L-Valine + tRNA(Val) <=> AMP + Diphosphate + L-Valyl-tRNA(Val) (R03665, EC 6.1.1.9). Catalysed by valyl-tRNA synthetase: JI749_12885.
* L-Aspartate => L-Aspartyl-tRNA(Asp). tRNA(Asp) + L-Aspartate + ATP <=> L-Aspartyl-tRNA(Asp) + Diphosphate + AMP (R05577, EC 6.1.1.12). Catalysed by aspartyl-tRNA synthetase: aspS (JI749_11595).
* L-Glutamate => L-Glutamyl-tRNA(Glu). tRNA(Glu) + L-Glutamate + ATP <=> L-Glutamyl-tRNA(Glu) + Diphosphate + AMP (R05578, EC 6.1.1.17). Catalysed by glutamyl-tRNA synthetase: JI749_11195, JI749_14555.
* L-Serine => L-Seryl-tRNA(Sec). ATP + L-Serine + tRNA(Sec) <=> AMP + Diphosphate + L-Seryl-tRNA(Sec) (R08218, EC 6.1.1.11). Catalysed by seryl-tRNA synthetase: serS.

Other genes on the map
* JI749_01655: tRNA-Ala [K14218]
* JI749_04015: tRNA-Ala [K14218]
* JI749_04870: tRNA-Ala [K14218]
* JI749_00440: tRNA-Arg [K14219]
* JI749_00840: tRNA-Arg [K14219]
* JI749_04535: tRNA-Arg [K14219]
* JI749_13095: tRNA-Arg [K14219]
* JI749_12945: tRNA-Asn [K14220]
* JI749_11975: tRNA-Asp [K14221]
* JI749_12910: tRNA-Cys [K14222]
* JI749_14320: tRNA-Gln [K14223]
* JI749_15595: tRNA-Gln [K14223]
* JI749_13160: tRNA-Glu [K14224]
* JI749_13165: tRNA-Glu [K14224]
* JI749_02235: tRNA-Gly [K14225]
* JI749_10645: tRNA-Gly [K14225]
* JI749_17010: tRNA-Gly [K14225]
* JI749_16445: tRNA-His [K14226]
* JI749_04865: tRNA-Ile [K14227]
* JI749_02365: tRNA-Leu [K14228]
* JI749_04500: tRNA-Leu [K14228]
* JI749_10265: tRNA-Leu [K14228]
* JI749_10995: tRNA-Leu [K14228]
* JI749_12065: tRNA-Leu [K14228]
* JI749_09450: tRNA-Lys [K14229]
* JI749_12600: tRNA-Lys [K14229]
* JI749_04945: tRNA-Met [K14230]
* JI749_06500: tRNA-Met [K14230]
* JI749_08080: tRNA-Ile [K14230]
* JI749_16660: tRNA-Phe [K14231]
* JI749_13025: tRNA-Pro [K14232]
* JI749_13285: tRNA-Pro [K14232]
* JI749_15600: tRNA-Pro [K14232]
* JI749_01215: tRNA-Ser [K14233]
* JI749_03635: tRNA-Ser [K14233]
* JI749_12530: tRNA-Ser [K14233]
* JI749_13965: tRNA-Ser [K14233]
* JI749_03230: tRNA-Thr [K14234]
* JI749_13820: tRNA-Thr [K14234]
* JI749_16705: tRNA-Thr [K14234]
* JI749_10660: tRNA-Trp [K14235]
* JI749_10620: tRNA-Tyr [K14236]
* JI749_05255: tRNA-Val [K14237]
* JI749_05260: tRNA-Val [K14237]
* JI749_11980: tRNA-Val [K14237]

This pathway is Aminoacyl-tRNA biosynthesis - Devosia oryziradicis.
KEGG pathway doy00970
Class: Genetic Information Processing > Translation
